Organism: Chenopodium quinoa
Source: MapMan bin assignment (MapMan store resource 546)

Genes assigned to this bin (5):
aur62007647-ra aur62010401-ra aur62010419-ra aur62010420-ra aur62016817-ra

MapMan bin: Solute transport > channels > MCU calcium uniporter complex > accessory regulatory component MCUR
Identifier: 24.3.15.3
Parent bin: Solute transport > channels > MCU calcium uniporter complex
